Protein translocation > nucleus > nucleocytoplasmic transport > nuclear pore complex (NPC) > nuclear basket
Oryza brachyantha, MapMan bin assignment (PLAZA 5.0)

Identifier: 23.5.1.1.5
Parent bin: Protein translocation > nucleus > nucleocytoplasmic transport > nuclear pore complex (NPC)
Child terms with annotated genes: Protein translocation > nucleus > nucleocytoplasmic transport > nuclear pore complex (NPC) > nuclear basket > nucleoporin (NUP50) (1); Protein translocation > nucleus > nucleocytoplasmic transport > nuclear pore complex (NPC) > nuclear basket > nucleoporin (NUA) (1); Protein translocation > nucleus > nucleocytoplasmic transport > nuclear pore complex (NPC) > nuclear basket > nucleoporin (NUP1/NUP136) (2)

Protein translocation > nucleus > nucleocytoplasmic transport > nuclear pore complex (NPC) > nuclear basket > nucleoporin (NUP50) (1):
- LOC102718833 (nuclear pore complex protein NUP50B-like)

Protein translocation > nucleus > nucleocytoplasmic transport > nuclear pore complex (NPC) > nuclear basket > nucleoporin (NUA) (1):
- OB02G39060

Protein translocation > nucleus > nucleocytoplasmic transport > nuclear pore complex (NPC) > nuclear basket > nucleoporin (NUP1/NUP136) (2):
OB03G43660, LOC102716081
